Pathway: Bacterial secretion system - Fretibacterium fastidiosum
KEGG pathway sbr03070
Organism: Fretibacterium fastidiosum (Prokaryotes > Bacteria > Synergistota > Fretibacterium)
Derived from the reference map by orthology, which does not show that the pathway is active here.
Only part of this genome's gene assignments is listed here.
Class: Environmental Information Processing > Membrane transport

Genes
  SY1_19850: general secretion pathway protein E [K02454; EC 7.4.2.8]
  SY1_19860: general secretion pathway protein F [K02455]
  SY1_19870: general secretion pathway protein G [K02456]
  SY1_19830: general secretion pathway protein I [K02458]
  SY1_14650: preprotein translocase subunit SecA [K03070; EC 7.4.2.8]
  SY1_09620: preprotein translocase subunit SecD [K03072]
  SY1_03980: preprotein translocase subunit SecE [K03073]
  SY1_09610: preprotein translocase subunit SecF [K03074]
  SY1_12790: signal recognition particle subunit SRP54 [K03106; EC 3.6.5.4]
  SY1_12480: fused signal recognition particle receptor [K03110]
  SY1_15000: YidC/Oxa1 family membrane protein insertase [K03217]
  SY1_12340: ATP-binding cassette, subfamily B, bacterial HlyB/CyaB [K11004]
